# N-Glycan biosynthesis - Onthophagus taurus (bull-headed dung beetle)
KEGG pathway otu00510
Organism: Onthophagus taurus (bull-headed dung beetle) (Eukaryotes > Animals > Insects > Coleoptera)
Genes are placed on KEGG's reference pathway by orthology. The organism may not use every step.
Class: Metabolism > Glycan biosynthesis and metabolism

N-glycan precursor biosynthesis (module M00055, partly present):
1) Dolichyl phosphate => N-Acetyl-D-glucosaminyldiphosphodolichol. UDP-N-acetyl-alpha-D-glucosamine + Dolichyl phosphate <=> UMP + N-Acetyl-D-glucosaminyldiphosphodolichol (R05969, EC 2.7.8.15). Catalysed by UDP-N-acetylglucosamine--dolichyl-phosphate N-acetylglucosaminephosphotransferase: Alg7 (111418761).
2) N-Acetyl-D-glucosaminyldiphosphodolichol => N,N'-Chitobiosyldiphosphodolichol. UDP-N-acetyl-D-glucosamine + N-Acetyl-D-glucosaminyldiphosphodolichol <=> UDP + N,N'-Chitobiosyldiphosphodolichol (R05970, EC 2.4.1.141). Catalysed by beta-1,4-N-acetylglucosaminyltransferase: Alg14 (111425861).
3) N,N'-Chitobiosyldiphosphodolichol => (GlcNAc)2 (Man)1 (PP-Dol)1. GDP-D-mannose + N,N'-Chitobiosyldiphosphodolichol <=> GDP + G00003 (R05972, EC 2.4.1.142). Catalysed by beta-1,4-mannosyltransferase: Alg1 (111419741).
4) (GlcNAc)2 (Man)1 (PP-Dol)1 => (GlcNAc)2 (Man)2 (PP-Dol)1. GDP-D-mannose + G00003 <=> GDP + G00004 (R05973, EC 2.4.1.132). Catalysed by alpha-1,3/alpha-1,6-mannosyltransferase: Alg2 (111414090), 111427649.
5) (GlcNAc)2 (Man)2 (PP-Dol)1 => (GlcNAc)2 (Man)3 (PP-Dol)1. GDP-D-mannose + G00004 <=> GDP + G00005 (R06238, EC 2.4.1.257). Catalysed by alpha-1,3/alpha-1,6-mannosyltransferase: Alg2, 111427649.
6) (GlcNAc)2 (Man)3 (PP-Dol)1 => (GlcNAc)2 (Man)4 (PP-Dol)1. G00005 + GDP-D-mannose <=> G10526 + GDP (R06127, EC 2.4.1.131). Catalysed by alpha-1,2-mannosyltransferase: Alg11 (111421656).
7) (GlcNAc)2 (Man)4 (PP-Dol)1 => (GlcNAc)2 (Man)5 (PP-Dol)1. G10526 + GDP-D-mannose <=> G00006 + GDP (R06128, EC 2.4.1.131). Catalysed by alpha-1,2-mannosyltransferase: Alg11.
8) (GlcNAc)2 (Man)5 (PP-Dol)1 => (GlcNAc)2 (Man)6 (PP-Dol)1. Dolichyl phosphate D-mannose + G00006 <=> Dolichyl phosphate + G10595 (R06258, EC 2.4.1.258). Catalysed by alpha-1,3-mannosyltransferase: Alg3 (111418690).
9) (GlcNAc)2 (Man)6 (PP-Dol)1 => (GlcNAc)2 (Man)7 (PP-Dol)1. Dolichyl phosphate D-mannose + G10595 <=> Dolichyl phosphate + G10596 (R06259, EC 2.4.1.259). Catalysed by alpha-1,2-mannosyltransferase: Alg9 (111424319).
10) (GlcNAc)2 (Man)7 (PP-Dol)1 => (GlcNAc)2 (Man)8 (PP-Dol)1. Dolichyl phosphate D-mannose + G10596 <=> Dolichyl phosphate + G10597 (R06260, EC 2.4.1.260). Catalysed by alpha-1,6-mannosyltransferase: Alg12 (111415243).
11) (GlcNAc)2 (Man)8 (PP-Dol)1 => (GlcNAc)2 (Man)9 (PP-Dol)1. Dolichyl phosphate D-mannose + G10597 <=> Dolichyl phosphate + G00007 (R06261, EC 2.4.1.261). Catalysed by alpha-1,2-mannosyltransferase: Alg9.
12) From the substrate of step 1: Dolichyl phosphate => Dolichyl beta-D-glucosyl phosphate. UDP-glucose + Dolichyl phosphate <=> UDP + Dolichyl beta-D-glucosyl phosphate (R01005, EC 2.4.1.117). Catalysed by dolichyl-phosphate beta-glucosyltransferase: wol (111429480).
13) Dolichyl beta-D-glucosyl phosphate + (GlcNAc)2 (Man)9 (PP-Dol)1 => (Glc)1 (GlcNAc)2 (Man)9 (PP-Dol)1. Reaction R06262. No gene is listed for this step.
14) (Glc)1 (GlcNAc)2 (Man)9 (PP-Dol)1 => (Glc)2 (GlcNAc)2 (Man)9 (PP-Dol)1. Dolichyl D-glucosyl phosphate + G10598 <=> Dolichyl phosphate + G10599 (R06263, EC 2.4.1.265). Catalysed by alpha-1,3-glucosyltransferase: xit (111416852).
15) (Glc)2 (GlcNAc)2 (Man)9 (PP-Dol)1 => (Glc)3 (GlcNAc)2 (Man)9 (PP-Dol)1. Dolichyl D-glucosyl phosphate + G10599 <=> Dolichyl phosphate + G00008 (R06264, EC 2.4.1.256). Catalysed by alpha-1,2-glucosyltransferase: Alg10 (111425310).

N-glycan biosynthesis, complex type (module M00075, partly present):
1) (GlcNAc)3 (Man)5 (Asn)1 => (GlcNAc)3 (Man)3 (Asn)1. G00013 + 2 H2O <=> G00014 + 2 alpha-D-Mannose (R05984, EC 3.2.1.114). Catalysed by alpha-mannosidase II: alpha-Man-IIa (111420892).
2) (GlcNAc)3 (Man)3 (Asn)1 => (GlcNAc)4 (Man)3 (Asn)1. UDP-N-acetyl-D-glucosamine + G00014 <=> UDP + G00015 (R05985, EC 2.4.1.143). Catalysed by alpha-1,6-mannosyl-glycoprotein beta-1,2-N-acetylglucosaminyltransferase: Mgat2 (111425192), 139432593.
3) (GlcNAc)4 (Man)3 (Asn)1 => (GlcNAc)5 (Man)3 (Asn)1. UDP-N-acetyl-D-glucosamine + G00015 <=> UDP + G00019 (R05986, EC 2.4.1.144). Catalysed by beta-1,4-mannosyl-glycoprotein beta-1,4-N-acetylglucosaminyltransferase: Mgat3 (111418760).
4) From the product of step 2: (GlcNAc)4 (Man)3 (Asn)1 => (GlcNAc)5 (Man)3 (Asn)1. UDP-N-acetyl-D-glucosamine + G00015 <=> UDP + G00020 (R05987, EC 2.4.1.145). Catalysed by alpha-1,3-mannosylglycoprotein beta-1,4-N-acetylglucosaminyltransferase A/B: Mgat4a (111429096).
5) (GlcNAc)5 (Man)3 (Asn)1 => (GlcNAc)6 (Man)3 (Asn)1. Reaction R05991. No gene is listed for this step.
6) (GlcNAc)6 (Man)3 (Asn)1 => (GlcNAc)7 (Man)3 (Asn)1. Reaction R05992. No gene is listed for this step.
7) From the product of step 2: (GlcNAc)4 (Man)3 (Asn)1 => Core fucose. GDP-L-fucose + G00015 <=> GDP + Core fucose (R05988, EC 2.4.1.68). Catalysed by glycoprotein 6-alpha-L-fucosyltransferase: FucT6 (111414587).
8) Core fucose => (Gal)2 (GlcNAc)4 (LFuc)1 (Man)3 (Asn)1. Reaction R05989. No gene is listed for this step.
9) (Gal)2 (GlcNAc)4 (LFuc)1 (Man)3 (Asn)1 => DS 3. Reaction R05990. No gene is listed for this step.

N-glycan precursor trimming (module M00073, partly present):
1) (Glc)3 (GlcNAc)2 (Man)9 (Asn)1 => (Glc)2 (GlcNAc)2 (Man)9 (Asn)1. H2O + G00009 <=> beta-D-Glucose + G00171 (R05979, EC 3.2.1.106). Catalysed by mannosyl-oligosaccharide glucosidase: GCS1 (111428326).
2) (Glc)2 (GlcNAc)2 (Man)9 (Asn)1 => (Glc)1 (GlcNAc)2 (Man)9 (Asn)1. H2O + G00171 <=> D-Glucose + G00010 (R05980, EC 3.2.1.207). Catalysed by mannosyl-oligosaccharide alpha-1,3-glucosidase: 111413771.
3) (Glc)1 (GlcNAc)2 (Man)9 (Asn)1 => (GlcNAc)2 (Man)9 (Asn)1. H2O + G00010 <=> D-Glucose + G00011 (R05981, EC 3.2.1.207). Catalysed by mannosyl-oligosaccharide alpha-1,3-glucosidase: 111413771.
4) (GlcNAc)2 (Man)9 (Asn)1 => (GlcNAc)2 (Man)8 (Asn)1. H2O + G00011 <=> D-Mannose + G10694 (R06722, EC 3.2.1.209). Catalysed by endoplasmic reticulum Man9GlcNAc2 1,2-alpha-mannosidase: alpha-Man-Ib (111428171).
5) (GlcNAc)2 (Man)8 (Asn)1 => (GlcNAc)2 (Man)5 (Asn)1. Reaction R12479. No gene is listed for this step.

Further reactions:
(Glc)3 (GlcNAc)2 (Man)9 (PP-Dol)1 + Protein asparagine => Dolichyl diphosphate + (Glc)3 (GlcNAc)2 (Man)9 (Asn)1. Protein asparagine + G00008 <=> Dolichyl diphosphate + G00009 (R05976, EC 2.4.99.18). Catalysed by dolichyl-diphosphooligosaccharide---protein glycosyltransferase: Stt3B (111428669), Stt3A (111429475); dolichyl-diphosphooligosaccharide---protein glycosyltransferase subunit 1 (ribophorin I): 111421592, 111425890; dolichyl-diphosphooligosaccharide---protein glycosyltransferase subunit 2 (ribophorin II): OstDelta (111424742); dolichyl-diphosphooligosaccharide---protein glycosyltransferase subunit DAD1/OST2: Dad1 (111421387); dolichyl-diphosphooligosaccharide---protein glycosyltransferase subunit DDOST/WBP1: Ost48 (111420814); dolichyl-diphosphooligosaccharide---protein glycosyltransferase subunit MAGT1/TUSC3: Ostgamma (111414509); oligosaccharyltransferase complex subunit OSTC: 111415905; transmembrane protein 258: kud (111425749); dolichyl-diphosphooligosaccharide--protein glycosyltransferase subunit KCP2: 139431675.
Dolichol => Dolichyl phosphate. CTP + Dolichol <=> CDP + Dolichyl phosphate (R01018, EC 2.7.1.108). Catalysed by dolichol kinase: Dolk (111420319).
GDP-mannose + Dolichyl phosphate => Dolichyl phosphate D-mannose. GDP-mannose + Dolichyl phosphate <=> GDP + Dolichyl phosphate D-mannose (R01009, EC 2.4.1.83). Catalysed by dolichol-phosphate mannosyltransferase: Dpm1 (111417675).
(GlcNAc)2 (Man)5 (Asn)1 => (GlcNAc)3 (Man)5 (Asn)1. UDP-N-acetyl-D-glucosamine + G00012 <=> UDP + G00013 (R05983, EC 2.4.1.101). Catalysed by alpha-1,3-mannosyl-glycoprotein beta-1,2-N-acetylglucosaminyltransferase: Mgat1 (111420907).
Dolichyl diphosphate => Dolichyl phosphate. Dolichyl diphosphate + H2O <=> Dolichyl phosphate + Orthophosphate (R01004, EC 3.6.1.43). Catalysed by dolichyldiphosphatase: 111420197.
Polyprenol => Dolichol. Dolichol + NADP+ <=> Polyprenol + NADPH + H+ (R12299, EC 1.3.1.94). Catalysed by 3-oxo-5-alpha-steroid 4-dehydrogenase 3 / polyprenol reductase: 111413171.
ditrans,polycis-Polyprenal => Dolichal. Dolichal + NADP+ <=> ditrans,polycis-Polyprenal + NADPH + H+ (R13444, EC 1.3.1.94). Catalysed by 3-oxo-5-alpha-steroid 4-dehydrogenase 3 / polyprenol reductase: 111413171.

Modules complete in this genome:
N-glycosylation by oligosaccharyltransferase (M00072)
